# Protein homeostasis > ubiquitin-proteasome system > 26S proteasome > 19S regulatory particle > non-ATPase components > regulatory component RPN10

Organism: Oropetium thomaeum
Source: MapMan bin assignment (PLAZA 5.0)

Genes assigned to this bin (1):
- Ot_Chr4_gn35144

Identifier: 19.2.5.2.2.9
Parent bin: Protein homeostasis > ubiquitin-proteasome system > 26S proteasome > 19S regulatory particle > non-ATPase components
